Oxidative phosphorylation - Ensifer adhaerens OV14
KEGG pathway ead00190
Organism: Ensifer adhaerens OV14 (Prokaryotes > Bacteria > Alphaproteobacteria > Ensifer)
Derived from the reference map by orthology, which does not show that the pathway is active here.
Class: Metabolism > Energy metabolism

Reactions
* Succinate + Quinone => Fumarate + Hydroquinone. Quinone + Succinate <=> Hydroquinone + Fumarate (R02164, EC 1.3.5.1). Catalysed by succinate dehydrogenase flavoprotein subunit: sdhA (OV14_0628); succinate dehydrogenase iron-sulfur subunit: sdhB (OV14_0627); succinate dehydrogenase cytochrome b subunit: OV14_0630; succinate dehydrogenase membrane anchor subunit: OV14_0629.
* Ubiquinone + NADH + H+ => Ubiquinol + NAD+. Ubiquinone + NADH + H+ + 4 H+ <=> Ubiquinol + NAD+ + 4 H+ (R11945, EC 7.1.1.2). Catalysed by NADH-quinone oxidoreductase subunit A: nuoA2 (OV14_2313), nuoA1 (OV14_b1489); NADH-quinone oxidoreductase subunit B: nuoB1 (OV14_b1488), nuoB2 (OV14_2314); NADH-quinone oxidoreductase subunit C: nuoC1 (OV14_b1487), nuoC2 (OV14_2315); NADH-quinone oxidoreductase subunit D: nuoD1 (OV14_b1486), nuoD2 (OV14_2316); NADH-quinone oxidoreductase subunit E: nuoE2 (OV14_2318), OV14_2320, nuoE1 (OV14_b1485); NADH-quinone oxidoreductase subunit F: nuoF2 (OV14_2319), nuoF1 (OV14_b1484); NADH-quinone oxidoreductase subunit G: nuoG2 (OV14_2321), nuoG1 (OV14_b1483); NADH-quinone oxidoreductase subunit H: nuoH1 (OV14_b1478), nuoH2 (OV14_2322); NADH-quinone oxidoreductase subunit I: nuoI2 (OV14_b1479), nuoI1 (OV14_2323); NADH-quinone oxidoreductase subunit J: OV14_b1496, nuoJ (OV14_2324); NADH-quinone oxidoreductase subunit K: nuoK (OV14_2325), OV14_b1495; NADH-quinone oxidoreductase subunit L: nuoL (OV14_2326); NADH-quinone oxidoreductase subunit M: nuoM3 (OV14_b1491), nuoM1 (OV14_2327); NADH-quinone oxidoreductase subunit N: nuoN1 (OV14_b1490), nuoN2 (OV14_2328).

Other genes on the map
* OV14_3460: NADH dehydrogenase [K03885; EC 1.6.5.9]
* OV14_b0639: putative NADH dehydrogenase, FAD-containing subunit [K03885; EC 1.6.5.9]
* fbcF3 (OV14_2999): ubiquinol-cytochrome C reductase iron-sulfur subunit [K00411; EC 7.1.1.8]
* fbcB (OV14_2998): cytochrome B subunit of cytochrome bc1 [K00412]
* fbcC (OV14_2997): cytochrome c1 [K00413]
* ctaB (OV14_1845): protoheme IX farnesyltransferase [K02257; EC 2.5.1.141]
* cyoD (OV14_a1425): cytochrome o ubiquinol oxidase subunit IV [K02300]
* OV14_4096: cytochrome c oxidase, subunit IV [K02277; EC 7.1.1.9]
* ctaE (OV14_1848): cytochrome c oxidase subunit III [K02276; EC 7.1.1.9]
* coxO (OV14_4094): cytochrome c oxidase, subunit III [K02276; EC 7.1.1.9]
* coxP (OV14_4095): cytochrome c oxidase, subunit III [K02276; EC 7.1.1.9]
* ctaD (OV14_1844): cytochrome o ubiquinol oxidase subunit I [K02274; EC 7.1.1.9]
* coxN (OV14_4093): cytochrome c oxidase polypeptide I/III [K02274; EC 7.1.1.9]
* ctaC (OV14_1843): cytochrome c oxidase, subunit II [K02275; EC 7.1.1.9]
* coxM (OV14_4092): cytochrome-c oxidase subunit II protein [K02275; EC 7.1.1.9]
* ctaG (OV14_1847): cytochrome c oxidase assembly protein CtaG [K02258]
* OV14_2276: putative cytochrome oxidase assembly protein [K02259; EC 1.17.99.9]
* fixN2 (OV14_3167): cytochrome-c oxidase FixN2 [K00404; EC 7.1.1.9]
* fixN1 (OV14_b0651): cytochrome-c oxidase, FixN chain [K00404; EC 7.1.1.9]
* fixO2 (OV14_3166): cytochrome-c oxidase FixO2 [K00405]
* fixO1 (OV14_b0652): cytochrome C oxidase, FixO chain [K00405]
* fixQ (OV14_b0653): putative cbb3 cytochrome oxidase subunit FixQ protein [K00407]
* fixP2 (OV14_3164): cytochrome-c oxidase FixP2 [K00406]
* cyoC (OV14_a1426): cytochrome o ubiquinol oxidase subunit III [K02299]
* cyoB (OV14_a1427): cytochrome o ubiquinol oxidase subunit I [K02298; EC 7.1.1.3]
* cyoA (OV14_a1428): cytochrome o ubiquinol oxidase subunit II [K02297; EC 7.1.1.3]
* OV14_1487: cytochrome bd ubiquinol oxidase, subunit I [K00425; EC 7.1.1.7]
* OV14_1486: cytochrome bd ubiquinol oxidase, subunit II [K00426; EC 7.1.1.7]
* OV14_3870: cytochrome c family protein [K08738]
* OV14_4091: cytochrome c family protein [K08738]
* OV14_1066: cytochrome c, class I [K08738]
* atpA (OV14_0603): ATP synthase F1, alpha subunit [K02111; EC 7.1.2.2, 7.2.2.1]
* atpD (OV14_0601): ATP synthase F1, beta subunit [K02112; EC 7.1.2.2, 7.2.2.1]
* atpG (OV14_0602): ATP synthase F1, gamma subunit [K02115]
* atpH (OV14_0604): ATP synthase F1, delta chain [K02113]
* atpC (OV14_0600): ATP synthase F1, epsilon subunit [K02114]
* atpB (OV14_0591): ATP synthase A chain [K02108]
* atpB (OV14_1767): ATP synthase A chain [K02108]
* atpF2 (OV14_1769): FoF1 ATP synthase subunit B [K02109]
* atpF1 (OV14_1770): Fo ATP synthase B chain [K02109]
* OV14_1768: ATP synthase, subunit C [K02110]
* OV14_0648: inorganic pyrophosphatase [K01507; EC 3.6.1.1]
* OV14_2213: polyphosphate kinase [K00937; EC 2.7.4.1]
* OV14_b0082: putative regulatory protein [K22468; EC 2.7.4.34]
* OV14_1426: conserved hypothetical protein contains a predicted polyphosphate kinase 2 domain [K22468; EC 2.7.4.34]
* OV14_0510: putative regulatory protein [K22468; EC 2.7.4.34]

Modules complete in this genome
* Cytochrome c oxidase, cbb3-type (M00156)
* NADH:quinone oxidoreductase, prokaryotes (M00144)
* Succinate dehydrogenase, prokaryotes (M00149)
* Cytochrome bc1 complex respiratory unit (M00151)
* Cytochrome c oxidase, prokaryotes (M00155)
* Cytochrome o ubiquinol oxidase (M00417)
* F-type ATPase, prokaryotes and chloroplasts (M00157)
